Atrazine degradation in Proteiniclasticum ruminis

Class: Xenobiotic degradation. Proteins placed by automatic annotation (unreviewed entries).

Sub-pathway: biuret from cyanurate
Step 1 of 1: cyanuric acid amidohydrolase (EC 3.5.2.15). Genes: SAMN04488695_102297 (A0A1I5A3F4)
  cyanurate + H2O = 1-carboxybiuret + H(+) [RHEA:70363]
